A KEGG organism pathway
Organism: Vibrio nigripulchritudo (Prokaryotes > Bacteria > other Gammaproteobacteria > Vibrio)
Derived from the reference map by orthology, which does not show that the pathway is active here.

## Reactions
Propenoyl-CoA <=> 3-Hydroxypropionyl-CoA. 3-Hydroxypropionyl-CoA <=> Propenoyl-CoA + H2O (R03045, EC 4.2.1.17). Catalysed by 3-hydroxyacyl-CoA dehydrogenase / enoyl-CoA hydratase / 3-hydroxybutyryl-CoA epimerase: fadJ (VIBNI_A0766); 3-hydroxyacyl-CoA dehydrogenase / enoyl-CoA hydratase / 3-hydroxybutyryl-CoA epimerase / enoyl-CoA isomerase: fadB (VIBNI_A0032).
3-Oxopropanoate => Acetyl-CoA. 3-Oxopropanoate + CoA + NAD+ <=> Acetyl-CoA + CO2 + NADH + H+ (R00705, EC 1.2.1.18, 1.2.1.27). Catalysed by malonate-semialdehyde dehydrogenase (acetylating) / methylmalonate-semialdehyde dehydrogenase: mmsA (VIBNI_A0949), mmsA (VIBNI_A2098), mmsA (VIBNI_A2144), mmsA (VIBNI_B2099).
3-Oxopropanoate => Acetyl-CoA. 3-Oxopropanoate + CoA + NADP+ <=> Acetyl-CoA + CO2 + NADPH + H+ (R00706, EC 1.2.1.18). Catalysed by malonate-semialdehyde dehydrogenase (acetylating) / methylmalonate-semialdehyde dehydrogenase: mmsA.
3-Oxopropanoate <=> beta-Alanine. L-Alanine + 3-Oxopropanoate <=> Pyruvate + beta-Alanine (R00907, EC 2.6.1.18). Catalysed by beta-alanine--pyruvate transaminase: VIBNI_A2099.
beta-Alanine => Pantothenate. ATP + (R)-Pantoate + beta-Alanine <=> AMP + Diphosphate + Pantothenate (R02473, EC 6.3.2.1). Catalysed by pantoate--beta-alanine ligase: panC (VIBNI_A2852).
L-Aspartate => beta-Alanine. L-Aspartate <=> beta-Alanine + CO2 (R00489, EC 4.1.1.15). Catalysed by glutamate decarboxylase: VIBNI_A2557.
3-Aminopropanal => beta-Alanine. 3-Aminopropanal + NAD+ + H2O <=> beta-Alanine + NADH + H+ (R00904, EC 1.2.1.3). Catalysed by aldehyde dehydrogenase (NAD+): VIBNI_A0852, VIBNI_A0960, cddD (VIBNI_A1233).
4-Aminobutyraldehyde => 4-Aminobutanoate. 4-Aminobutyraldehyde + NAD+ + H2O <=> 4-Aminobutanoate + NADH + H+ (R02549, EC 1.2.1.3). Catalysed by aldehyde dehydrogenase (NAD+): VIBNI_A0852, VIBNI_A0960, cddD.

## Compounds on the reference map, across all species
Acetyl-CoA; L-Aspartate; Malonyl-CoA; beta-Alanine; Propanoyl-CoA; Uracil; L-Histidine; 3-Oxopropanoate; Spermidine; 4-Aminobutanoate; Malonate; Carnosine; 5,6-Dihydrouracil; 4-Aminobutyraldehyde; Spermine; Propynoate; Pantothenate; Propenoyl-CoA; 1,3-Diaminopropane; 3-Hydroxypropanoate; N-Acetyl-beta-alanine; beta-Alanyl-N(pi)-methyl-L-histidine; beta-Alanyl-CoA; 3-Ureidopropionate; D-4'-Phosphopantothenate; Quinolinate; beta-Alanyl-L-arginine; beta-Alanyl-L-lysine; 3-Aminopropanal; 3-Hydroxypropionyl-CoA; beta-Nitropropanoate; 3-Aminopropiononitrile

This pathway is beta-Alanine metabolism - Vibrio nigripulchritudo.
KEGG pathway vni00410
Class: Metabolism > Metabolism of other amino acids

## Related pathways
Fatty acid biosynthesis; Pyrimidine metabolism; Alanine, aspartate and glutamate metabolism; Arginine and proline metabolism; Cyanoamino acid metabolism; Propanoate metabolism; Pantothenate and CoA biosynthesis
